Pathway: Ascorbate and aldarate metabolism - Polynucleobacter sp. SHI2
KEGG pathway poly00053
Organism: Polynucleobacter sp. SHI2 (Prokaryotes > Bacteria > Betaproteobacteria > Polynucleobacter)
The steps and any description are KEGG's general ones. This genome's genes are matched to them by orthology.
Class: Metabolism > Carbohydrate metabolism

Reactions:
- UDP-glucose => UDP-glucuronate. UDP-glucose + H2O + 2 NAD+ <=> UDP-glucuronate + 2 NADH + 2 H+ (R00286, EC 1.1.1.22). Catalysed by UDPglucose 6-dehydrogenase: udg (PSHI2_14940).
- L-Gulonate <=> L-Gulono-1,4-lactone. L-Gulono-1,4-lactone + H2O <=> L-Gulonate (R02933, EC 3.1.1.17). Catalysed by gluconolactonase: PSHI2_17880.
